Pathway: Integrin signaling - Kwoniella mangroviensis
KEGG pathway kmg04518
Organism: Kwoniella mangroviensis (Eukaryotes > Fungi > Basidiomycetes > Tremellomycetes)
The steps and any description are KEGG's general ones. This genome's genes are matched to them by orthology.

## Interactions and regulation (reference wiring, genes placed by orthology)
Key: -> activation, -| inhibition, => induced expression, =| repressed expression, --- binding, -+- dissociation, ..> indirect effect, -/- lost interaction, ... state change.
I203_100882 -> I203_105525
I203_100439/I203_106504 -> I203_105525 (indirect effect)
I203_106231 -> I203_105525 (indirect effect)

## Genes
I203_107950 (30164657): glycogen synthase kinase 3 beta [K03083; EC 2.7.11.26]
I203_100439 (30165506): Ras-related C3 botulinum toxin substrate 1 [K04392]
I203_106504 (30166813): Ras-related C3 botulinum toxin substrate 1 [K04392]
I203_106231 (30164518): cell division control protein 42 [K04393]
I203_105525 (30161148): actin beta/gamma 1 [K05692]
I203_100882 (30162335): paxillin [K05760]
I203_105367 (30160997): serine/threonine-protein kinase mTOR [K07203; EC 2.7.11.1]
